Organism: Oryza sativa Japonica Group
Source: MapMan bin assignment (MapMan store resource 541)

Genes assigned to this bin (2):
- LOC4325800 (mediator of RNA polymerase II transcription subunit 22a)
- LOC4345849 (mediator of RNA polymerase II transcription subunit 22a)

MapMan bin: RNA biosynthesis > RNA polymerase II-dependent transcription > transcription co-activation > MEDIATOR complex > head module > component MED22
Identifier: 15.3.4.4.1.8
Parent bin: RNA biosynthesis > RNA polymerase II-dependent transcription > transcription co-activation > MEDIATOR complex > head module
